# A6HCX9
Organism: Rattus norvegicus (translated from human by orthology)
Identifier: A6HCX9

Regulation collected from pathway and interaction resources:
Igfbp3 activates A6HCX9 [HINT, HPRD, Wang; PMID 9446566, 9497324]
Igfbp5 (Insulin-like growth factor-binding protein 5) activates A6HCX9 [HPRD, Wang; PMID 9497324, 9786878]
Transcription factors without a cited paper, each regulates transcription of A6HCX9: Stat5b [HOCOMOCO, KEGG, DoRothEA confidence C]
Binding partners, no direction known: A6K6Z2 [KEGG]; Eif4ebp2 [KEGG]; Ephb2 [KEGG]; Gsk3b [KEGG]; Mapk1 [KEGG]; Mtor [KEGG]